Molybdopterin biosynthesis in Mitsuokella multacida DSM 20544

Class: Cofactor biosynthesis. Proteins placed by automatic annotation (unreviewed entries).

Member: molybdopterin molybdotransferase (EC 2.10.1.1). Genes: MITSMUL_03909 (C9KLE8), MITSMUL_03910 (C9KLE9)
  adenylyl-molybdopterin + molybdate = Mo-molybdopterin + AMP + H(+) [RHEA:35047]
Member: GTP 3',8-cyclase (EC 4.1.99.22). Genes: moaA (MITSMUL_03911, C9KLF0)
  GTP + AH2 + S-adenosyl-L-methionine = (8S)-3',8-cyclo-7,8-dihydroguanosine 5'-triphosphate + 5'-deoxyadenosine + L-methionine + A + H(+) [RHEA:49576]
Member: cyclic pyranopterin monophosphate synthase (EC 4.6.1.17). Genes: moaC (MITSMUL_04569, C9KN81)
  (8S)-3',8-cyclo-7,8-dihydroguanosine 5'-triphosphate = cyclic pyranopterin phosphate + diphosphate [RHEA:49580]
Other members. Genes: MITSMUL_03912 (C9KLF1)
